Galactose metabolism in Comamonas testosteroni

Class: Carbohydrate metabolism. Proteins placed by automatic annotation (unreviewed entries).

Member: UDP-glucose 4-epimerase (EC 5.1.3.2). Genes: galE (DZC30_05990, A0A373FPG6), galE_2 (NCTC10698_04697, A0A8B4S9E9)
  UDP-alpha-D-glucose = UDP-alpha-D-galactose [RHEA:22168]
